Pathway: Photosynthesis - antenna proteins - Ricinus communis (castor bean)
KEGG pathway rcu00196
Organism: Ricinus communis (castor bean) (Eukaryotes > Plants > Eudicots > Spurge family)
Derived from the reference map by orthology, which does not show that the pathway is active here.
Class: Metabolism > Energy metabolism

The chlorophyll-binding subunits of photosystems I and II are internal antenna light-harvesting proteins of oxygenic photosynthesis. The antenna proteins that exist in phycobilisomes in cyanobacteria and light-harvesting chlorophyll protein complexes in green plants act as peripheral antenna systems, enabling more efficient absorption of light energy.

Genes:
- 8270733: chlorophyll a-b binding protein 6, chloroplastic [K08907]
- 8286796: chlorophyll a-b binding protein, chloroplastic [K08908]
- 8259081: photosystem I chlorophyll a/b-binding protein 6, chloroplastic [K08908]
- 8288302: chlorophyll a-b binding protein 8, chloroplastic [K08909]
- 8263414: chlorophyll a-b binding protein P4, chloroplastic [K08910]
- 8278874: photosystem I chlorophyll a/b-binding protein 5, chloroplastic [K08911]
- 8264152: chlorophyll a-b binding protein of LHCII type 1 [K08912]
- 8265899: chlorophyll a-b binding protein of LHCII type 1 [K08912]
- 8289767: chlorophyll a-b binding protein of LHCII type 1 [K08912]
- 8273545: chlorophyll a-b binding protein 151, chloroplastic [K08913]
- 8282425: chlorophyll a-b binding protein 13, chloroplastic [K08914]
- 8267514: chlorophyll a-b binding protein CP29.1, chloroplastic [K08915]
- 8270475: chlorophyll a-b binding protein CP29.3, chloroplastic [K08915]
- 8283006: chlorophyll a-b binding protein CP26, chloroplastic [K08916]
- 8273698: chlorophyll a-b binding protein CP24 10A, chloroplastic [K08917]
- 8269957: chlorophyll a-b binding protein 7, chloroplastic isoform X2 [K14172]

Related pathways:
- Photosynthesis
